UDP-alpha-D-glucuronate biosynthesis in Pedobacter yonginensis

Class: Nucleotide-sugar biosynthesis. Proteins placed by automatic annotation (unreviewed entries).

Sub-pathway: UDP-alpha-D-glucuronate from UDP-alpha-D-glucose
Step 1 of 1: UDP-glucose 6-dehydrogenase (EC 1.1.1.22). Genes: DHW03_06940 (A0A317EMF8)
  UDP-alpha-D-glucose + 2 NAD(+) + H2O = UDP-alpha-D-glucuronate + 2 NADH + 3 H(+) [RHEA:23596]
